Organism: Pontibacter mucosus. Proteins placed by automatic annotation (unreviewed entries).

Sub-pathway: 1-deoxy-D-xylulose 5-phosphate from D-glyceraldehyde 3-phosphate and pyruvate
Step 1 of 1: 1-deoxy-D-xylulose-5-phosphate synthase (EC 2.2.1.7). Genes: dxs (C8N40_108179, A0A2T5YF23)
  D-glyceraldehyde 3-phosphate + pyruvate + H(+) = 1-deoxy-D-xylulose 5-phosphate + CO2 [RHEA:12605]

Pathway: 1-deoxy-D-xylulose 5-phosphate biosynthesis (metabolic intermediate biosynthesis) in Pontibacter mucosus.
